Gluconeogenesis in Colwellia ponticola

Class: Carbohydrate biosynthesis. Proteins placed by automatic annotation (unreviewed entries).

Member: pyruvate, water dikinase (EC 2.7.9.2). Genes: ppsA (FCS21_11180, A0A8H2JKT9)
  pyruvate + ATP + H2O = phosphoenolpyruvate + AMP + phosphate + 2 H(+) [RHEA:11364]
Member: glucose-6-phosphate isomerase (EC 5.3.1.9). Genes: pgi (FCS21_05275, A0A8H2JPI7)
  alpha-D-glucose 6-phosphate = beta-D-fructose 6-phosphate [RHEA:11816]
Member: triose-phosphate isomerase (EC 5.3.1.1). Genes: tpiA (FCS21_05985, A0A8H2JMS8)
  D-glyceraldehyde 3-phosphate = dihydroxyacetone phosphate [RHEA:18585]
Member: phosphoenolpyruvate carboxykinase (ATP) (EC 4.1.1.49). Genes: pckA (FCS21_02510, A0A8H2JNM3)
  oxaloacetate + ATP = phosphoenolpyruvate + ADP + CO2 [RHEA:18617]
